methyl tert-butyl ether degradation in Minicystis rosea
Subsystem of Minicystis-rosea (paromita98/RECONSTRUCTION-OF-GENOME-SCALE-METABOLIC-MODEL), a genome-scale metabolic model of Minicystis rosea. It holds 21 reactions and 11 genes.

1. Acetyl-CoA:acetyl-CoA C-acetyltransferase (rxn00178_c0), EC 2.3.1.16, 2.3.1.9
   2 Acetyl-CoA <-> CoA + Acetoacetyl-CoA  (cytosol)
   Genes: NZ_CP016211_1_11582027_11580825 or NZ_CP016211_1_11746248_11747453 or NZ_CP016211_1_11976313_11975165 or NZ_CP016211_1_12117659_12118888 or NZ_CP016211_1_13986125_13987357 or NZ_CP016211_1_3589610_3588408 or NZ_CP016211_1_3790429_3789248

2. (S)-3-Hydroxybutanoyl-CoA:NAD+ oxidoreductase (rxn01451_c0), EC 1.1.1.35
   NAD + (S)-3-Hydroxybutyryl-CoA <-> H+ + NADH + Acetoacetyl-CoA  (cytosol)
   Genes: NZ_CP016211_1_11580693_11578555 or NZ_CP016211_1_3588381_3586222

3. butanoyl-CoA:acetyl-CoA C-butanoyltransferase (rxn00874_c0), EC 2.3.1.16, 2.3.1.9
   Acetyl-CoA + Butyryl-CoA <-> CoA + 3-Oxohexanoyl-CoA  (cytosol)
   Genes: NZ_CP016211_1_11582027_11580759 or NZ_CP016211_1_11746263_11747450

4. (S)-Hydroxyhexanoyl-CoA:NAD+ oxidoreductase (rxn03249_c0), EC 1.1.1.35
   NAD + (S)-Hydroxyhexanoyl-CoA <-> H+ + NADH + 3-Oxohexanoyl-CoA  (cytosol)
   Genes: NZ_CP016211_1_11580693_11578555 or NZ_CP016211_1_3588381_3586222

5. (S)-3-Hydroxyhexadecanoyl-CoA:NAD+ oxidoreductase (rxn03239_c0), EC 1.1.1.35
   NAD + (S)-3-Hydroxyhexadecanoyl-CoA <-> H+ + NADH + 3-Oxopalmitoyl-CoA  (cytosol)
   Genes: NZ_CP016211_1_11580693_11578555 or NZ_CP016211_1_3588381_3586222

6. (S)-3-Hydroxydodecanoyl-CoA:NAD+ oxidoreductase (rxn03242_c0), EC 1.1.1.35
   NAD + (S)-3-Hydroxydodecanoyl-CoA <-> H+ + NADH + 3-Oxododecanoyl-CoA  (cytosol)
   Genes: NZ_CP016211_1_11580693_11578555 or NZ_CP016211_1_3588381_3586222

7. (S)-Hydroxydecanoyl-CoA:NAD+ oxidoreductase (rxn03244_c0), EC 1.1.1.35
   NAD + (S)-Hydroxydecanoyl-CoA <-> H+ + NADH + 3-Oxodecanoyl-CoA  (cytosol)
   Genes: NZ_CP016211_1_11580693_11578555 or NZ_CP016211_1_3588381_3586222

8. (S)-Hydroxyoctanoyl-CoA:NAD+ oxidoreductase (rxn03246_c0), EC 1.1.1.35
   NAD + (S)-Hydroxyoctanoyl-CoA <-> H+ + NADH + 3-Oxooctanoyl-CoA  (cytosol)
   Genes: NZ_CP016211_1_11580693_11578555 or NZ_CP016211_1_3588381_3586222

9. 3alpha,7alpha,24-trihydroxy-5beta-cholestanoyl-CoA:NAD+ oxidoreductase (rxn03287_c0), EC 1.1.1.35
   NAD + 3alpha,7alpha,24-Trihydroxy-5beta-cholestanoyl-CoA <-> H+ + NADH + 3alpha,7alpha-Dihydroxy-5beta-24-oxocholestanoyl-CoA  (cytosol)
   Genes: NZ_CP016211_1_11580693_11578555 or NZ_CP016211_1_3588381_3586222

10. 3alpha,7alpha,12alpha,24-tetrahydroxy-5beta-cholestanoyl-CoA:NAD+ oxidoreductase (rxn03289_c0), EC 1.1.1.35
   NAD + 3alpha,7alpha,12alpha,24-Tetrahydroxy-5beta-cholestanoyl-CoA <-> H+ + NADH + 3alpha,7alpha,12alpha-Trihydroxy-5beta-24-oxocholestanoyl-CoA  (cytosol)
   Genes: NZ_CP016211_1_11580693_11578555 or NZ_CP016211_1_3588381_3586222

11. 3alpha,7alpha,12alpha,24-tetrahydroxy-5beta-cholestanoyl-CoA:NAD+ oxidoreductase (rxn15495_c0), EC 1.1.1.35
   NAD + (24R,25R)-3alpha,7alpha,12alpha,24-Tetrahydroxy-5beta-cholestan-26- oyl-CoA <-> H+ + NADH + 3alpha,7alpha,12alpha-Trihydroxy-5beta-24-oxocholestanoyl-CoA  (cytosol)
   Genes: NZ_CP016211_1_11580693_11578555 or NZ_CP016211_1_3588381_3586222

12. (3S)-3-Hydroxyacyl-CoA:NAD+ oxidoreductase (rxn03860_c0), EC 1.1.1.35
   NAD + (Hydroxymethylphenyl)succinyl-CoA <-> H+ + NADH + Benzoylsuccinyl-CoA  (cytosol)
   Genes: NZ_CP016211_1_11580693_11578555 or NZ_CP016211_1_3588381_3586222

13. (S)-3-hydroxyacyl-CoA:NAD+ oxidoreductase (rxn04750_c0), EC 1.1.1.35
   H+ + NADH + 3-Oxoadipyl-CoA -> NAD + (3S)-3-Hydroxyadipyl-CoA  (cytosol)
   Genes: NZ_CP016211_1_11580693_11578555 or NZ_CP016211_1_3588381_3586222

14. (3S)-3-Hydroxyacyl-CoA:NAD+ oxidoreductase (rxn06037_c0), EC 1.1.1.35
   NAD + (S)-3-Hydroxyacyl-CoA <-> H+ + NADH + 3-Oxoacyl-CoA  (cytosol)
   Genes: NZ_CP016211_1_11580693_11578555 or NZ_CP016211_1_3588381_3586222

15. (S)-3-Hydroxytetradecanoyl-CoA:NAD+ oxidoreductase (rxn06777_c0), EC 1.1.1.35
   H+ + NADH + 3-Oxotetradecanoyl-CoA -> NAD + (S)-3-Hydroxytetradecanoyl-CoA  (cytosol)
   Genes: NZ_CP016211_1_11580693_11578555 or NZ_CP016211_1_3588381_3586222

16. rxn07680 (rxn07680_c0), EC 1.1.1.35
   NAD + 3-Hydroxy-OPC8-CoA <-> H+ + NADH + 3-Oxo-OPC8-CoA  (cytosol)
   Genes: NZ_CP016211_1_11580693_11578555 or NZ_CP016211_1_3588381_3586222

17. rxn07684 (rxn07684_c0), EC 1.1.1.35
   NAD + 3-Hydroxy-OPC6-CoA <-> H+ + NADH + 3-Oxo-OPC6-CoA  (cytosol)
   Genes: NZ_CP016211_1_11580693_11578555 or NZ_CP016211_1_3588381_3586222

18. rxn07688 (rxn07688_c0), EC 1.1.1.35
   NAD + 3-Hydroxy-OPC4-CoA <-> H+ + NADH + 3-Oxo-OPC4-CoA  (cytosol)
   Genes: NZ_CP016211_1_11580693_11578555 or NZ_CP016211_1_3588381_3586222

19. 3-hydroxy-5-methylhex-4-enoyl-CoA:NAD+ oxidoreductase (rxn07883_c0), EC 1.1.1.35
   NAD + 3-Hydroxy-5-methylhex-4-enoyl-CoA <-> H+ + NADH + 5-Methyl-3-oxo-4-hexenoyl-CoA  (cytosol)
   Genes: NZ_CP016211_1_11580693_11578555 or NZ_CP016211_1_3588381_3586222

20. 3-hydroxyacyl-CoA dehydrogenase (3-oxooctadecanoyl-CoA) (rxn08700_c0), EC 1.1.1.35
   NAD + (S)-3-Hydroxyoctadecanoyl-CoA -> H+ + NADH + 3-Oxostearoyl-CoA  (cytosol)
   Genes: NZ_CP016211_1_11580693_11578555 or NZ_CP016211_1_3588381_3586222

21. 3-Hydroxy-2-methylpropanoate:NAD+ oxidoreductase (rxn15510_c0), EC 1.1.1.35
   NAD + (2R)-3-hydroxy-2-methylpropanoate <-> H+ + NADH + (2S)-2-methyl-3-oxopropanoate  (cytosol)
   Genes: NZ_CP016211_1_11580693_11578555 or NZ_CP016211_1_3588381_3586222

Genes: NZ_CP016211_1_11582027_11580825, NZ_CP016211_1_11746248_11747453, NZ_CP016211_1_11976313_11975165, NZ_CP016211_1_12117659_12118888, NZ_CP016211_1_13986125_13987357, NZ_CP016211_1_3589610_3588408, NZ_CP016211_1_3790429_3789248, NZ_CP016211_1_11582027_11580759, NZ_CP016211_1_11746263_11747450, NZ_CP016211_1_11580693_11578555, NZ_CP016211_1_3588381_3586222